Arginine biosynthesis in Sulfurisphaera tokodaii 7

Genome GCF_000011205.1 (Crenarchaeota); 11 of 12 orthologous groups present.

- ArgA, N-acetylglutamate synthase (COG1246; EC 2.3.1.1): STK_RS00590 (WP_010978052.1, 153 aa), STK_RS11595 (WP_010980172.1, 157 aa)
  L-glutamate + acetyl-CoA = N-acetyl-L-glutamate + CoA + H(+)
- ArgB, N-acetylglutamate kinase (COG0548; EC 2.7.2.8): STK_RS01075 (WP_010978133.1, 261 aa)
  N-acetyl-L-glutamate + ATP = N-acetyl-L-glutamyl 5-phosphate + ADP
- ArgC, N-acetyl-gamma-glutamylphosphate reductase (COG0002; EC 1.2.1.38): STK_RS01080 (WP_010978134.1, 349 aa)
  N-acetyl-L-glutamate 5-semialdehyde + phosphate + NADP(+) = N-acetyl-L-glutamyl 5-phosphate + NADPH + H(+)
- ArgD, Acetylornithine aminotransferase (COG0160; EC 2.6.1.11): STK_RS04090 (WP_010978725.1, 419 aa), STK_RS06165 (WP_010979128.1, 441 aa)
  N(2)-acetyl-L-ornithine + 2-oxoglutarate = N-acetyl-L-glutamate 5-semialdehyde + L-glutamate
- ArgD, Acetylornithine aminotransferase (COG4992; EC 2.6.1.11;EC 2.6.1.17): STK_RS01055 (WP_010978129.1, 387 aa)
  N(2)-acetyl-L-ornithine + 2-oxoglutarate = N-acetyl-L-glutamate 5-semialdehyde + L-glutamate; N-succinyl-(2S,6S)-2,6-diaminopimelate + 2-oxoglutarate = (S)-2-succinylamino-6-oxoheptanedioate + L-glutamate
- ArgE, Acetylornithine deacetylase (COG0624; EC 3.5.1.16): STK_RS01050 (WP_010978128.1, 346 aa), STK_RS03535 (WP_010978608.1, 422 aa), STK_RS06160 (WP_010979127.1, 426 aa), STK_RS08535 (WP_010979578.1, 382 aa), STK_RS13975 (WP_052847045.1, 373 aa)
  N(2)-acetyl-L-ornithine + H2O = L-ornithine + acetate
- CarA, Carbamoylphosphate synthase small subunit (COG0505; EC 6.3.5.5): STK_RS08410 (WP_010979553.1, 372 aa)
  hydrogencarbonate + L-glutamine + 2 ATP + H2O = carbamoyl phosphate + L-glutamate + 2 ADP + phosphate + 2 H(+)
- CarB, Carbamoylphosphate synthase large subunit (COG0458; EC 6.3.5.5): STK_RS08415 (WP_010979554.1, 1049 aa)
  hydrogencarbonate + L-glutamine + 2 ATP + H2O = carbamoyl phosphate + L-glutamate + 2 ADP + phosphate + 2 H(+)
- ArgF, Ornithine carbamoyltransferase (COG0078; EC 2.1.3.3): STK_RS06880 (WP_010979264.1, 306 aa)
  carbamoyl phosphate + L-ornithine = L-citrulline + phosphate + H(+)
- ArgG, Argininosuccinate synthase (COG0137; EC 6.3.4.5): STK_RS08400 (WP_010979551.1, 390 aa)
  L-citrulline + L-aspartate + ATP = 2-(N(omega)-L-arginino)succinate + AMP + diphosphate + H(+)
- ArgH, Argininosuccinate lyase (COG0165; EC 4.3.2.1): STK_RS08405 (WP_010979552.1, 446 aa)
  2-(N(omega)-L-arginino)succinate = fumarate + L-arginine
Not found in this genome: ArgJ (COG1364)
